Pentose and glucuronate interconversions - Aequorivita marisscotiae
KEGG pathway aequ00040
Organism: Aequorivita marisscotiae (Prokaryotes > Bacteria > Bacteroidota > Aequorivita)
The steps and any description are KEGG's general ones. This genome's genes are matched to them by orthology.
Only part of this genome's gene assignments is listed here.
Class: Metabolism > Carbohydrate metabolism

## Reactions
* D-Ribulose 5-phosphate <=> D-Xylulose 5-phosphate (R01529, EC 5.1.3.1). Catalysed by ribulose-phosphate 3-epimerase: rpe (QCQ61_07170).
